Trehalose biosynthesis in Clavibacter lycopersici

Class: Glycan biosynthesis. Proteins placed by automatic annotation (unreviewed entries).

Member: trehalose-phosphatase (EC 3.1.3.12). Genes: otsB (DZG00_08170, A0A399T9X5)
  alpha,alpha-trehalose 6-phosphate + H2O = alpha,alpha-trehalose + phosphate [RHEA:23420]
Other members. Genes: treZ (DZG00_08095, A0A399T8Z5)
